Methionine and cysteine metabolism in Bacteroides caccae ERR2221107
Subsystem of AGORA2 Bacteroides caccae ERR2221107, a genome-scale metabolic model of Bacteroides caccae ERR2221107, version 2.01. It holds 15 reactions and 15 genes.

reaction | equation | compartment | EC | gene rule | PMID
AHC: Adenosylhomocysteinase | S-Adenosyl-L-homocysteine + Water <=> Adenosine + L-homocysteine | cytosol | 3.3.1.1 | ERR2221107.contigs.RAST.CDS.289 | -
AHSERL3: O-Acetyl-L-homoserine acetate-lyase | O-Acetyl-L-homoserine + Reduced thioredoxin + thiosulfate(2-) <=> Acetate + proton + L-homocysteine + Sulfite + Oxidized thioredoxin | cytosol | 2.5.1.49 | ERR2221107.contigs.RAST.CDS.620 or ERR2221107.contigs.RAST.CDS.4287 | -
CYSS3r: cysteine synthase (Thiosulfate) | O-Acetyl-L-serine + Reduced thioredoxin + thiosulfate(2-) <=> Acetate + L-cysteine + proton + Sulfite + Oxidized thioredoxin | cytosol | 2.5.1.47 | ERR2221107.contigs.RAST.CDS.737 or ERR2221107.contigs.RAST.CDS.1652 | -
CYSDS: Cysteine Desulfhydrase | L-cysteine + Water => Hydrogen sulfide + Ammonium + Pyruvate | cytosol | 4.4.1.1 | ERR2221107.contigs.RAST.CDS.4398 or ERR2221107.contigs.RAST.CDS.509 | -
AHSERL2: O-acetylhomoserine (thiol)-lyase | O-Acetyl-L-homoserine + Hydrogen sulfide => Acetate + proton + L-homocysteine | cytosol | 2.5.1.49 | ERR2221107.contigs.RAST.CDS.4287 or ERR2221107.contigs.RAST.CDS.620 | -
METSr: 5-MethyltetrahydrofolateL-homocysteine S-methyltransferase | 5-Methyltetrahydrofolate + L-homocysteine <=> proton + L-methionine + 5,6,7,8-Tetrahydrofolate | cytosol | 2.1.1.13 | ERR2221107.contigs.RAST.CDS.3302 or ERR2221107.contigs.RAST.CDS.3241 | -
METAT: Methionine Adenosyltransferase | ATP + Water + L-methionine => S-Adenosyl-L-methionine + hydrogenphosphate + Diphosphate | cytosol | 2.5.1.6 | ERR2221107.contigs.RAST.CDS.666 | -
METSOXR1r: L-methionine-S-oxide reductase, reversible | L-Methionine Sulfoxide + Reduced thioredoxin <=> Water + L-methionine + Oxidized thioredoxin | cytosol | 1.8.4.13, 1.8.4.14 | ERR2221107.contigs.RAST.CDS.1410 | -
CYSS: cysteine synthase | O-Acetyl-L-serine + Hydrogen sulfide => Acetate + L-cysteine + proton | cytosol | 2.5.1.47 | ERR2221107.contigs.RAST.CDS.1652 or ERR2221107.contigs.RAST.CDS.737 | -
SHSL2: O-succinylhomoserine lyase (H2S), irreversible | Hydrogen sulfide + O-Succinyl-L-homoserine => proton + L-homocysteine + Succinate | cytosol | 4.2.99.9 | ERR2221107.contigs.RAST.CDS.4287 or ERR2221107.contigs.RAST.CDS.620 | -
AHCYSNS_r: S-adenosylhomocysteine nucleosidase reversible | S-Adenosyl-L-homocysteine + Water <=> Adenine + S-Ribosyl-L-homocysteine | cytosol | 3.2.2.9 | ERR2221107.contigs.RAST.CDS.2358 and ERR2221107.contigs.RAST.CDS.2358 | -
CYSTL: cystathionine b-lyase | L-cystathionine + Water => L-homocysteine + Ammonium + Pyruvate | cytosol | 4.4.1.8 | ERR2221107.contigs.RAST.CDS.509 or ERR2221107.contigs.RAST.CDS.4398 | -
HSST: homoserine O-succinyltransferase | L-homoserine + Succinyl-CoA => Coenzyme A + O-Succinyl-L-homoserine | cytosol | 2.3.1.46 | ERR2221107.contigs.RAST.CDS.1849 | -
SERATi: Serine acetyltransferase (EC 2.3.1.30) | Acetyl-CoA + L-serine => O-Acetyl-L-serine + Coenzyme A | cytosol | 2.3.1.30 | ERR2221107.contigs.RAST.CDS.703 | -
r0060: L-Serine Ammonia-Lyase Ec:4.3.1.17 | L-serine => Ammonium + Pyruvate | cytosol | 4.3.1.17 | ERR2221107.contigs.RAST.CDS.3432 and ERR2221107.contigs.RAST.CDS.3432 | -